Chloroalkane and chloroalkene degradation in Advenella kashmirensis (strain DSM 17095 / LMG 22695 / WT001)
Subsystem of Path2Models BMID000000142656, a genome-scale metabolic model of Advenella kashmirensis (strain DSM 17095 / LMG 22695 / WT001). It holds 4 reactions and 3 genes.
The model assigns no subsystems; reactions are grouped by the KEGG pathway of their KEGG reaction, so a group may be only a fragment of its pathway. Arrows are two-way because the pipeline did not curate directions.

reaction | equation | compartment | EC | gene rule | PMID
trans-3-Chloro-2-propene-1-ol:NAD+ oxidoreductase | H(+) + NADH(2-) + trans-3-Chloroallyl aldehyde ⇌ 3-chloroprop-2-en-1-ol + NAD(+) | intracellular | 1.1.1.1 | TKWG_14435 or TKWG_16065 | -
cis-3-chloro-2-propene-1-ol:NAD+ oxidoreductase | H(+) + NADH(2-) + cis-3-Chloroallyl aldehyde ⇌ cis-3-chloroprop-2-en-1-ol + NAD(+) | intracellular | 1.1.1.1 | TKWG_14435 or TKWG_16065 | -
toluene dioxygenase | 4 H(+) + 3 Cl(-) + glyoxylate + NAD(+) ⇌ H(+) + NADH(2-) + trichloroethene + H2O + dioxygen | intracellular | 1.14.12.11 | TKWG_00640 | -
toluene dioxygenase | 5 H(+) + 2 formate + 3 Cl(-) + NAD(+) ⇌ H(+) + NADH(2-) + trichloroethene + 2 H2O + dioxygen | intracellular | 1.14.12.11 | TKWG_00640 | -